# Ascorbate and aldarate metabolism - Geodermatophilus obscurus
KEGG pathway gob00053
Organism: Geodermatophilus obscurus (Prokaryotes > Bacteria > Actinomycetota > Geodermatophilus)
Derived from the reference map by orthology, which does not show that the pathway is active here.
Class: Metabolism > Carbohydrate metabolism

Reactions:
  UDP-glucose => UDP-glucuronate. UDP-glucose + H2O + 2 NAD+ <=> UDP-glucuronate + 2 NADH + 2 H+ (R00286, EC 1.1.1.22). Catalysed by UDPglucose 6-dehydrogenase: Gobs_0421, Gobs_0912.
  L-Ribulose 5-phosphate <=> D-Xylulose 5-phosphate (R05850, EC 5.1.3.4). Catalysed by L-ribulose-5-phosphate 4-epimerase: Gobs_0243.
  D-Glucuronolactone <=> D-Glucarate. D-Glucuronolactone + NAD+ + 2 H2O <=> D-Glucarate + NADH + H+ (R02957, EC 1.2.1.3). Catalysed by aldehyde dehydrogenase (NAD+): Gobs_4391.
  D-Glucarate <=> 5-Dehydro-4-deoxy-D-glucarate. D-Glucarate <=> 5-Dehydro-4-deoxy-D-glucarate + H2O (R02752, EC 4.2.1.40). Catalysed by glucarate dehydratase: Gobs_2393.
  5-Dehydro-4-deoxy-D-glucarate <=> 2,5-Dioxopentanoate. 5-Dehydro-4-deoxy-D-glucarate <=> 2,5-Dioxopentanoate + H2O + CO2 (R02279, EC 4.2.1.41). Catalysed by 5-dehydro-4-deoxyglucarate dehydratase: Gobs_2392.
  2,5-Dioxopentanoate <=> 2-Oxoglutarate. 2,5-Dioxopentanoate + NADP+ + H2O <=> 2-Oxoglutarate + NADPH + H+ (R00264, EC 1.2.1.3). Catalysed by aldehyde dehydrogenase (NAD+): Gobs_4391.
  D-Glucarate <=> 2-Dehydro-3-deoxy-D-glucarate. D-Glucarate <=> 2-Dehydro-3-deoxy-D-glucarate + H2O (R08056, EC 4.2.1.40). Catalysed by glucarate dehydratase: Gobs_2393.
  D-Galacturonate => D-Galactaro-1,5-lactone. D-Galacturonate + NAD+ <=> D-Galactaro-1,5-lactone + NADH + H+ (R10841, EC 1.1.1.203). Catalysed by uronate dehydrogenase: Gobs_4379.
  2-Dehydro-3-deoxy-D-xylonate <=> 2,5-Dioxopentanoate. 2-Dehydro-3-deoxy-D-xylonate <=> 2,5-Dioxopentanoate + H2O (R09186, EC 4.2.1.141). Catalysed by 2-dehydro-3-deoxy-D-arabinonate dehydratase: Gobs_0128.
  D-Galactarate <=> 5-Dehydro-4-deoxy-D-glucarate. D-Galactarate <=> 5-Dehydro-4-deoxy-D-glucarate + H2O (R05608, EC 4.2.1.42). Catalysed by L-talarate/galactarate dehydratase: Gobs_2394.
